# Mismatch repair - Rathayibacter sp. VKM Ac-2759
KEGG pathway rath03430
Organism: Rathayibacter sp. VKM Ac-2759 (Prokaryotes > Bacteria > Actinomycetota > Rathayibacter)
Derived from the reference map by orthology, which does not show that the pathway is active here.
Only part of this genome's gene assignments is listed here.
Class: Genetic Information Processing > Replication and repair

Genes
ligA (GSU68_09695): DNA ligase (NAD+) [K01972; EC 6.5.1.2]
dnaE (GSU68_07840): DNA polymerase III subunit alpha [K02337; EC 2.7.7.7]
GSU68_08630: 3'-5' exonuclease [K02342; EC 2.7.7.7]
GSU68_11670: DNA polymerase III subunit epsilon [K02342; EC 2.7.7.7]
GSU68_11710: exodeoxyribonuclease VII large subunit [K03601; EC 3.1.11.6]
GSU68_05835: UvrD-helicase domain-containing protein [K03657; EC 5.6.2.4]
